Heme A biosynthesis in Exiguobacterium oxidotolerans

Class: Porphyrin-containing compound metabolism. Proteins placed by automatic annotation (unreviewed entries).

Sub-pathway: heme A from heme O
Step 1 of 1: heme a synthase (EC 1.17.99.9). Genes: ctaA (EXIGUO9Y_30015, A0A653IC82)
  Fe(II)-heme o + 2 A + H2O = Fe(II)-heme a + 2 AH2 [RHEA:63388]
